Organism: Psilocybe cyanescens. Proteins placed by automatic annotation (unreviewed entries).

Sub-pathway: malonyl-CoA from acetyl-CoA
Step 1 of 1: biotin carboxylase (EC 6.3.4.14); acetyl-CoA carboxylase (EC 6.4.1.2). Genes: CVT25_010128 (A0A409XJ14)
  N(6)-biotinyl-L-lysyl-[protein] + hydrogencarbonate + ATP = N(6)-carboxybiotinyl-L-lysyl-[protein] + ADP + phosphate + H(+) [RHEA:13501]
  hydrogencarbonate + acetyl-CoA + ATP = malonyl-CoA + ADP + phosphate + H(+) [RHEA:11308]

Pathway: malonyl-CoA biosynthesis (lipid metabolism) in Psilocybe cyanescens.
